Lactobacillus futsaii JCM 17355 (Tjmoutinho/Lactobacillus): Terpenoid backbone biosynthesis
Organism: Companilactobacillus futsaii
9 reactions and 8 genes.
The model file names no subsystems; reactions are grouped by the subsystem or pathway that their identifiers have in BiGG, VMH, KEGG or MetaCyc, so a group may be only a fragment of its pathway.

reaction | equation | compartment | EC | gene rule | PMID
ATP:(R)-mevalonate 5-phosphotransferase | ATP + Mevalonic acid <=> ADP + H+ + 5-phosphomevalonate | cytosol | 2.7.1.36 | 1423818_._3_._peg_._2043 or 1423818_._3_._peg_._1780 | -
ATP:(R)-5-phosphomevalonate phosphotransferase | ATP + H+ + 5-phosphomevalonate <=> ADP + 5-diphosphomevalonate | cytosol | 2.7.4.2 | 1423818_._3_._peg_._2045 | -
ATP:(R)-5-diphosphomevalonate carboxy-lyase (adding ATP; isopentenyl-diphosphate-forming) | ATP + 5-diphosphomevalonate => ADP + Phosphate + CO2 + Isopentenyldiphosphate | cytosol | 4.1.1.33 | 1423818_._3_._peg_._2044 | -
Isopentenyl-diphosphate delta3-delta2-isomerase | Isopentenyldiphosphate <=> DMAPP | cytosol | 5.3.3.2 | 1423818_._3_._peg_._2046 | -
Dimethylallyl-diphosphate:isopentenyl-diphosphate | Isopentenyldiphosphate + DMAPP => PPi + H+ + Geranyldiphosphate | cytosol | 2.5.1.1 | 1423818_._3_._peg_._1349 | -
Geranyl-diphosphate:isopentenyl-diphosphate geranyltrans-transferase | Isopentenyldiphosphate + Geranyldiphosphate => PPi + H+ + Farnesyldiphosphate | cytosol | 2.5.1.10 | 1423818_._3_._peg_._1349 or 1423818_._3_._peg_._1349 | -
Undecaprenyl diphosphate synthase | 8 Isopentenyldiphosphate + Farnesyldiphosphate <=> 8 PPi + 8 H+ + Bactoprenyl diphosphate | cytosol | 2.5.1.31 | 1423818_._3_._peg_._1286 | -
(2E,6E)-farnesyl-diphosphate:isopentenyl-diphosphate farnesyltranstransferase (adding 3 isopentenyl units) | 3 Isopentenyldiphosphate + Farnesyldiphosphate => 3 PPi + 3 H+ + all-trans-Hexaprenyl diphosphate | cytosol | 2.5.1.83 | - | -
(R)-Mevalonate:NAD+ oxidoreductase (CoA-acetylating) | 2 NAD + CoA + Mevalonic acid <=> 2 NADH + 2 H+ + HMG-CoA | cytosol | 1.1.1.88 | 1423818_._3_._peg_._2110 | -

Genes: 1423818_._3_._peg_._2046, 1423818_._3_._peg_._2044, 1423818_._3_._peg_._2043, 1423818_._3_._peg_._1780, 1423818_._3_._peg_._2110, 1423818_._3_._peg_._1349, 1423818_._3_._peg_._2045, 1423818_._3_._peg_._1286